Pathway: Nucleotide excision repair - Hathewaya histolytica
KEGG pathway hhw03420
Organism: Hathewaya histolytica (Prokaryotes > Bacteria > Clostridia > Hathewaya)
The steps and any description are KEGG's general ones. This genome's genes are matched to them by orthology.
Only part of this genome's gene assignments is listed here.
Class: Genetic Information Processing > Replication and repair

## Genes
- ligA_1 (NCTC503_00683): DNA ligase (NAD+) [K01972; EC 6.5.1.2]
- polA (NCTC503_01074): DNA polymerase I [K02335; EC 2.7.7.7]
- helD_1 (NCTC503_00621): ATP-dependent DNA helicase UvrD/PcrA/SRS2 [K03657; EC 5.6.2.4]
- pcrA_1 (NCTC503_00682): ATP-dependent DNA helicase UvrD/PcrA/SRS2 [K03657; EC 5.6.2.4]
- lexA_2 (NCTC503_00800): ATP-dependent DNA helicase UvrD/PcrA/SRS2 [K03657; EC 5.6.2.4]
- pcrA_2 (NCTC503_00982): ATP-dependent DNA helicase UvrD/PcrA/SRS2 [K03657; EC 5.6.2.4]
- helD_2 (NCTC503_01218): ATP-dependent DNA helicase UvrD/PcrA/SRS2 [K03657; EC 5.6.2.4]
- uvrA (NCTC503_00426): excinuclease ABC subunit A [K03701]
- uvrB (NCTC503_00425): excinuclease ABC subunit B [K03702]
- uvrC (NCTC503_00431): excinuclease ABC subunit C [K03703]
- mfd (NCTC503_02520): transcription-repair coupling factor (superfamily II helicase) [K03723; EC 5.6.2.4]
